Proline degradation in Formosa sediminum PS13

Genome GCF_007197735.1 (Bacteroidota); 2 of 2 orthologous groups present.

- AdhE, Succinate-semialdehyde dehydrogenase (COG1012; EC 1.2.1.16): FNB79_RS02325 (WP_143379768.1, 530 aa), FNB79_RS02930 (WP_143379876.1, 467 aa), FNB79_RS06955 (WP_143380627.1, 542 aa), FNB79_RS13365 (WP_143381789.1, 455 aa), FNB79_RS13480 (WP_143381812.1, 465 aa), FNB79_RS16350 (WP_143382380.1, 479 aa)
- PutA, Proline dehydrogenase (COG0506; EC 1.5.5.2): FNB79_RS13900 (WP_143381926.1, 391 aa)
